Organism: Sorghum bicolor
Source: MapMan bin assignment (PLAZA 5.0)

Genes assigned to this bin (1):
- LOC8075459 (DNA replication licensing factor MCM4)

MapMan bin: Cell cycle organisation > DNA replication > preinitiation > MCM replicative DNA helicase complex > component MCM4
Identifier: 13.2.1.2.3
Parent bin: Cell cycle organisation > DNA replication > preinitiation > MCM replicative DNA helicase complex
